One subsystem of ecModel_batch_curated (Yeast-Species-GEMs, ec_Kluyveromyces_marxianus_GEM), a genome-scale metabolic model of Kluyveromyces marxianus: 14 reactions and 13 genes.

reaction | equation | compartment | EC | gene rule | PMID
glutamyl-tRNA synthetase | ATP + L-glutamate + tRNA(Glu) => AMP + diphosphate + Glu-tRNA(Glu) | cytoplasm | 6.1.1.17 | GUS1 [W0TD23_KLUMD] | -
glutamyl-tRNA synthetase | ATP + L-glutamate + tRNA(Glu) => AMP + diphosphate + Glu-tRNA(Glu) | mitochondrion | 6.1.1.17 | MSE1 [W0T9R1_KLUMD] | -
5-aminolevulinate synthase (No1) | H+ [mitochondrion] + L-glycine [mitochondrion] + succinyl-CoA [mitochondrion] + 0.00042215 prot_W0T8W7 [cytoplasm] => 5-aminolevulinate [mitochondrion] + CO2 [mitochondrion] + CoA [mitochondrion] | several | - | HEM1 [W0T8W7_KLUMD] | -
porphobilinogen synthase (No1) | 2 5-aminolevulinate + 1.7253e-05 prot_W0T6R3 => H+ + 2 H2O + porphobilinogen | cytoplasm | - | HEM2 [W0T6R3_KLUMD] | -
hydroxymethylbilane synthase | H2O + 4 porphobilinogen => 4 ammonium + preuroporphyrinogen | cytoplasm | 2.5.1.61 | HEM3 [W0TAL0_KLUMD] | -
uroporphyrinogen-III synthase | preuroporphyrinogen => H2O + uroporphyrinogen III | cytoplasm | 4.2.1.75 | HEM4 [W0T4H7_KLUMD] | -
uroporphyrinogen methyltransferase | 2 S-adenosyl-L-methionine + uroporphyrinogen III => H+ + precorrin-2 + 2 S-adenosyl-L-homocysteine | cytoplasm | 2.1.1.107 | MET1 [W0T805_KLUMD] | -
sirohydrochlorin dehydrogenase | NAD + precorrin-2 => H+ + NADH + sirohydrochlorin | cytoplasm | 1.3.1.76, 4.99.1.4 | MET8 [W0T3A2_KLUMD] | -
sirohydrochlorin ferrochetalase | iron(2+) + sirohydrochlorin => 3 H+ + siroheme | cytoplasm | 1.3.1.76, 4.99.1.4 | MET8 [W0T3A2_KLUMD] | -
uroporphyrinogen decarboxylase (uroporphyrinogen III) (No1) | 4 H+ + uroporphyrinogen III + 0.00087627 prot_W0T965 => 4 CO2 + coproporphyrinogen III | cytoplasm | - | HEM12 [W0T965_KLUMD] | -
coproporphyrinogen oxidase (O2 required) | coproporphyrinogen III + 2 H+ + oxygen => 2 CO2 + 2 H2O + protoporphyrinogen | cytoplasm | 1.3.3.3 | HEM13 [W0TDD9_KLUMD] | -
protoporphyrinogen oxidase (No1) | 3 oxygen [mitochondrion] + 2 protoporphyrinogen [mitochondrion] + 4.6296e-05 prot_W0TH65 [cytoplasm] => 6 H2O [mitochondrion] + 2 protoporphyrin [mitochondrion] | several | - | HEM14 [W0TH65_KLUMD] | -
ferrochelatase (No1) | iron(2+) [mitochondrion] + protoporphyrin [mitochondrion] + 0.00092593 prot_W0T997 [cytoplasm] => ferroheme b [mitochondrion] + 2 H+ [mitochondrion] | several | - | HEM15 [W0T997_KLUMD] | -
Heme O synthase (No1) | farnesyl diphosphate [mitochondrion] + ferroheme b [mitochondrion] + H2O [mitochondrion] + 8.4175e-05 prot_W0T9N5 [cytoplasm] => diphosphate [mitochondrion] + heme o [mitochondrion] | several | - | COX10 [W0T9N5_KLUMD] | -

Genes: HEM13, GUS1, MSE1, HEM3, MET8, MET1, HEM4, HEM1, HEM15, COX10, HEM2, HEM14, HEM12

Subsystem: Porphyrin and chlorophyll metabolism